Pathway: Phenylalanine metabolism - Pseudomonas brassicacearum subsp. brassicacearum NFM421
KEGG pathway pba00360
Organism: Pseudomonas brassicacearum subsp. brassicacearum NFM421 (Prokaryotes > Bacteria > other Gammaproteobacteria > Pseudomonas)
Derived from the reference map by orthology, which does not show that the pathway is active here.
Class: Metabolism > Amino acid metabolism

[Reactions]
  trans-3-Hydroxycinnamate => trans-2,3-Dihydroxycinnamate. trans-3-Hydroxycinnamate + Oxygen + NADH + H+ <=> trans-2,3-Dihydroxycinnamate + H2O + NAD+ (R06787, EC 1.14.13.127). Catalysed by 3-(3-hydroxy-phenyl)propionate hydroxylase: PSEBR_a2350, PSEBR_a3645.
  2-Hydroxy-2,4-pentadienoate => 4-Hydroxy-2-oxopentanoate. 2-Hydroxy-2,4-pentadienoate + H2O <=> 4-Hydroxy-2-oxopentanoate (R02601, EC 4.2.1.80). Catalysed by 2-keto-4-pentenoate hydratase: PSEBR_a2351.
  5-Carboxy-2-pentenoyl-CoA => (3S)-3-Hydroxyadipyl-CoA. 5-Carboxy-2-pentenoyl-CoA + H2O <=> (3S)-3-Hydroxyadipyl-CoA (R06942, EC 4.2.1.17). Catalysed by enoyl-CoA hydratase: PSEBR_a2935.
  (3S)-3-Hydroxyadipyl-CoA => 3-Oxoadipyl-CoA. (3S)-3-Hydroxyadipyl-CoA + NAD+ <=> 3-Oxoadipyl-CoA + NADH + H+ (R06941, EC 1.1.1.157). Catalysed by 3-hydroxybutyryl-CoA dehydrogenase: PSEBR_a2269.
  3-(3-Hydroxyphenyl)propanoic acid => 3-(2,3-Dihydroxyphenyl)propanoate. 3-(3-Hydroxyphenyl)propanoic acid + Oxygen + NADH + H+ <=> 3-(2,3-Dihydroxyphenyl)propanoate + H2O + NAD+ (R06786, EC 1.14.13.127). Catalysed by 3-(3-hydroxy-phenyl)propionate hydroxylase: PSEBR_a2350, PSEBR_a3645.
  Phenylpyruvate <=> L-Phenylalanine. L-Phenylalanine + 2-Oxoglutarate <=> Phenylpyruvate + L-Glutamate (R00694, EC 2.6.1.1, 2.6.1.57, 2.6.1.9). Catalysed by aspartate aminotransferase: PSEBR_a1448; histidinol-phosphate aminotransferase: PSEBR_a1551, PSEBR_a861; aromatic-amino-acid transaminase: PSEBR_a3878.
  D-Phenylalanine => Phenylpyruvate. D-Phenylalanine + H2O + Quinone <=> Phenylpyruvate + Ammonia + Hydroquinone (R01374, EC 1.4.5.1). Catalysed by D-amino-acid dehydrogenase: PSEBR_a5294, PSEBR_a5508.
  Phenylpyruvate => 2-Hydroxyphenylacetate. Phenylpyruvate + Oxygen <=> 2-Hydroxyphenylacetate + CO2 (R01372, EC 1.13.11.27). Catalysed by 4-hydroxyphenylpyruvate dioxygenase: PSEBR_a3406.
  Phenylacetaldehyde <=> Phenylacetic acid. Phenylacetaldehyde + NAD+ + H2O <=> Phenylacetic acid + NADH + H+ (R02536, EC 1.2.1.39). Catalysed by phenylacetaldehyde dehydrogenase: PSEBR_a2344, PSEBR_a2722, PSEBR_a3057.
  2-Phenylacetamide => Phenylacetic acid. 2-Phenylacetamide + H2O <=> Phenylacetic acid + Ammonia (R02540, EC 3.5.1.4). Catalysed by amidase: PSEBR_a2721, PSEBR_a3685, PSEBR_a2499.
  L-Phenylalanine => N-Acetyl-L-phenylalanine. Acetyl-CoA + L-Phenylalanine <=> CoA + N-Acetyl-L-phenylalanine (R00693, EC 2.3.1.53). Catalysed by L-phenylalanine/L-methionine N-acetyltransferase: PSEBR_a2796.
  L-Phenylalanine => 2-Phenylacetamide. L-Phenylalanine + Oxygen <=> 2-Phenylacetamide + CO2 (R00698, EC 1.11.1.21). Catalysed by catalase-peroxidase: Bifunctional protein: catalase (PSEBR_a710).
  Phenethylamine <=> Phenylacetaldehyde. Phenethylamine + Oxygen + H2O <=> Phenylacetaldehyde + Ammonia + Hydrogen peroxide (R02613, EC 1.4.3.4). Catalysed by monoamine oxidase: PSEBR_a5290.
  L-Phenylalanine => L-Tyrosine. Tetrahydrobiopterin + L-Phenylalanine + Oxygen <=> Dihydrobiopterin + L-Tyrosine + H2O (R01795, EC 1.14.16.1). Catalysed by phenylalanine-4-hydroxylase: PSEBR_a1450.
